Propanoate metabolism in Dorea longicatena ERR1203969
Subsystem of AGORA2 Dorea longicatena ERR1203969, a genome-scale metabolic model of Dorea longicatena ERR1203969, version 2.01. It holds 4 reactions and 7 genes.

- Acetoacetate + ATP + CoA => Acetoacetyl-CoA + AMP + Diphosphate in the cytosol. Acetoacetyl Coenzyme A:Acetate Coa-Transferase (EC 6.2.1.16), encoded by ERR1203969.contigs.RAST.CDS.2204 and unknown gene. Rhea 16120; KEGG R01357; MetaNetX MNXR95136.
- 2-Oxobutanoate + CoA => Formate + Propanoyl-CoA in the cytosol. 2-Oxobutanoate formate lyase (EC 2.3.1.54), encoded by ERR1203969.contigs.RAST.CDS.526 or ERR1203969.contigs.RAST.CDS.268 or ERR1203969.contigs.RAST.CDS.527 or ERR1203969.contigs.RAST.CDS.1245. MetaNetX MNXR3938.
- phosphate + Propanoyl-CoA => CoA + Propanoyl phosphate in the cytosol. Phosphate acetyltransferase (EC 2.3.1.8), encoded by ERR1203969.contigs.RAST.CDS.1186. MetaNetX MNXR4501.
- ADP + Propanoyl phosphate <=> ATP + Propionate in the cytosol. Propionate kinase (EC 2.7.2.1), encoded by ERR1203969.contigs.RAST.CDS.1185. MetaNetX MNXR4375.

Genes: ERR1203969.contigs.RAST.CDS.2204, ERR1203969.contigs.RAST.CDS.526, ERR1203969.contigs.RAST.CDS.268, ERR1203969.contigs.RAST.CDS.527, ERR1203969.contigs.RAST.CDS.1245, ERR1203969.contigs.RAST.CDS.1185, ERR1203969.contigs.RAST.CDS.1186